CTP biosynthesis via salvage pathway in Planococcus massiliensis

Class: Pyrimidine metabolism. Proteins placed by automatic annotation (unreviewed entries).

Sub-pathway: CTP from cytidine
Step 1 of 3: uridine/cytidine kinase (EC 2.7.1.48). Genes: udk (BN1080_01972, A0A098EL58)
  uridine + ATP = UMP + ADP + H(+) [RHEA:16825]
  cytidine + ATP = CMP + ADP + H(+) [RHEA:24674]
